Organism: Mus musculus (translated from human by orthology)
Evidence: text mining, prediction, high-throughput screens or automatic expansion of pathway diagrams; not curated as such by hand

Text-mined or predicted regulation:
Hif1a (Hypoxia-inducible factor 1-alpha) regulates transcription of [this gene product] [PAZAR, DoRothEA confidence D; PMID 21447827]
Transcription factors without a cited paper, each regulates transcription of [this gene product]: Ar, Cebpa, Ctcf, E2f1, Egr1, Esr1, Fos, Foxa1, Gata3, Prdm14, Sox2, Stat1, Tfap2c [PAZAR, DoRothEA confidence D]; Mitf [PAZAR, ReMap, DoRothEA confidence B]; Pax8, Sox10 [ReMap, DoRothEA confidence D]

Target: Lhfpl3
Identifier: A0A0G2JGI3